Novobiocin biosynthesis - Nitrosomonas ureae
KEGG pathway nur00401
Organism: Nitrosomonas ureae (Prokaryotes > Bacteria > Betaproteobacteria > Nitrosomonas)
The steps and any description are KEGG's general ones. This genome's genes are matched to them by orthology.
Class: Metabolism > Biosynthesis of other secondary metabolites

Reactions:
- L-Tyrosine <=> 3-(4-Hydroxyphenyl)pyruvate. L-Tyrosine + 2-Oxoglutarate <=> 3-(4-Hydroxyphenyl)pyruvate + L-Glutamate (R00734, EC 2.6.1.1, 2.6.1.9). Catalysed by aspartate aminotransferase: ATY38_12735; histidinol-phosphate aminotransferase: ATY38_07365, ATY38_08470.
- Prephenate => 3-(4-Hydroxyphenyl)pyruvate. Prephenate + NAD+ <=> 3-(4-Hydroxyphenyl)pyruvate + CO2 + NADH + H+ (R01728, EC 1.3.1.12). Catalysed by prephenate dehydrogenase: ATY38_08465.
